Chromatin organisation > histone chaperone activities > CAF1 histone chaperone complex
Anthoceros agrestis, MapMan bin assignment (PLAZA 5.0)

Identifier: 12.2.1
Parent bin: Chromatin organisation > histone chaperone activities
Child terms with annotated genes: Chromatin organisation > histone chaperone activities > CAF1 histone chaperone complex > component CAF1a/FAS1 (1); Chromatin organisation > histone chaperone activities > CAF1 histone chaperone complex > component CAF1b/FAS2 (1); Chromatin organisation > histone chaperone activities > CAF1 histone chaperone complex > component CAF1c/MSI (2)

Chromatin organisation > histone chaperone activities > CAF1 histone chaperone complex > component CAF1a/FAS1 (1):
AagrBONN_evm.TU.Sc2ySwM_344.4907

Chromatin organisation > histone chaperone activities > CAF1 histone chaperone complex > component CAF1b/FAS2 (1):
- AagrBONN_evm.TU.Sc2ySwM_117.3371

Chromatin organisation > histone chaperone activities > CAF1 histone chaperone complex > component CAF1c/MSI (2):
AagrBONN_evm.TU.Sc2ySwM_228.2157, AagrBONN_evm.TU.Sc2ySwM_228.219
